Organism: Tatumella morbirosei. Proteins placed by automatic annotation (unreviewed entries).

Sub-pathway: UMP from uridine
Step 1 of 1: uridine/cytidine kinase (EC 2.7.1.48). Genes: udk (HA49_15740, A0A095T6P0)
  uridine + ATP = UMP + ADP + H(+) [RHEA:16825]
  cytidine + ATP = CMP + ADP + H(+) [RHEA:24674]

Sub-pathway: uracil from uridine (phosphorylase route)
Step 1 of 1: uridine phosphorylase (EC 2.4.2.3); pyrimidine-nucleoside phosphorylase (EC 2.4.2.2). Genes: HA49_00090 (A0A095VZL1)
  uridine + phosphate = alpha-D-ribose 1-phosphate + uracil [RHEA:24388]

Sub-pathway: UMP from uracil
Step 1 of 1: uracil phosphoribosyltransferase (EC 2.4.2.9). Genes: upp (HA49_17255, A0A095VCM8)
  UMP + diphosphate = 5-phospho-alpha-D-ribose 1-diphosphate + uracil [RHEA:13017]

Pathway: UMP biosynthesis via salvage pathway (pyrimidine metabolism) in Tatumella morbirosei.
